Phenylalanine metabolism - Keratinibaculum paraultunense
KEGG pathway kpar00360
Organism: Keratinibaculum paraultunense (Prokaryotes > Bacteria > other Bacillota > Keratinibaculum)
The steps and any description are KEGG's general ones. This genome's genes are matched to them by orthology.
Class: Metabolism > Amino acid metabolism

Reactions
  (3S)-3-Hydroxyadipyl-CoA => 3-Oxoadipyl-CoA. (3S)-3-Hydroxyadipyl-CoA + NAD+ <=> 3-Oxoadipyl-CoA + NADH + H+ (R06941, EC 1.1.1.157). Catalysed by 3-hydroxybutyryl-CoA dehydrogenase: JL105_09965.
  Phenylpyruvate <=> L-Phenylalanine. L-Phenylalanine + 2-Oxoglutarate <=> Phenylpyruvate + L-Glutamate (R00694, EC 2.6.1.1, 2.6.1.9). Catalysed by aspartate aminotransferase: JL105_05080; histidinol-phosphate aminotransferase: hisC (JL105_00090), JL105_01905.
  2-Phenylacetamide => Phenylacetic acid. 2-Phenylacetamide + H2O <=> Phenylacetic acid + Ammonia (R02540, EC 3.5.1.4). Catalysed by amidase: JL105_08155.
